UMP biosynthesis via salvage pathway in Cafeteria roenbergensis

Class: Pyrimidine metabolism. Proteins placed by automatic annotation (unreviewed entries).

Other members. Genes: FNF29_01354 (A0A5A8CS50)
